Organism: Devosia geojensis. Proteins placed by automatic annotation (unreviewed entries).

Sub-pathway: glutaryl-CoA from L-lysine
Step 6 of 6: dihydrolipoyllysine-residue succinyltransferase (EC 2.3.1.61). Genes: VE25_20615 (A0A0F5FD77)
  N(6)-[(R)-dihydrolipoyl]-L-lysyl-[protein] + succinyl-CoA = N(6)-[(R)-S(8)-succinyldihydrolipoyl]-L-lysyl-[protein] + CoA [RHEA:15213]

Pathway: L-lysine degradation via saccharopine pathway (amino-acid degradation) in Devosia geojensis.
